Regulon: gene04232-v1.0-hybrid targets
Species: Fragaria vesca
Database: PlantRegMap
Method: promoter scan with the factor's binding motif, no further support

Genes with the motif in their promoter (239):
gene00159-v1.0-hybrid, gene00361-v1.0-hybrid, gene00738-v1.0-hybrid, gene00799-v1.0-hybrid, gene00973-v1.0-hybrid, gene01172-v1.0-hybrid, gene01721-v1.0-hybrid, gene02139-v1.0-hybrid, gene02156-v1.0-hybrid, gene02220-v1.0-hybrid, gene02436-v1.0-hybrid, gene02440-v1.0-hybrid, gene02552-v1.0-hybrid, gene02600-v1.0-hybrid, gene02616-v1.0-hybrid, gene03216-v1.0-hybrid, gene03217-v1.0-hybrid, gene03491-v1.0-hybrid, gene03503-v1.0-hybrid, gene03662-v1.0-hybrid, gene03677-v1.0-hybrid, gene03875-v1.0-hybrid, gene03923-v1.0-hybrid, gene03945-v1.0-hybrid, gene03961-v1.0-hybrid,
gene04365-v1.0-hybrid, gene04401-v1.0-hybrid, gene04528-v1.0-hybrid, gene04884-v1.0-hybrid, gene04977-v1.0-hybrid, gene04996-v1.0-hybrid, gene05083-v1.0-hybrid, gene05088-v1.0-hybrid, gene05101-v1.0-hybrid, gene05187-v1.0-hybrid, gene05540-v1.0-hybrid, gene05561-v1.0-hybrid, gene05586-v1.0-hybrid, gene05700-v1.0-hybrid, gene06408-v1.0-hybrid, gene06836-v1.0-hybrid, gene07389-v1.0-hybrid, gene07607-v1.0-hybrid, gene07701-v1.0-hybrid, gene07772-v1.0-hybrid, gene07811-v1.0-hybrid, gene07812-v1.0-hybrid, gene07917-v1.0-hybrid, gene08129-v1.0-hybrid, gene08369-v1.0-hybrid,
gene08498-v1.0-hybrid, gene08669-v1.0-hybrid, gene08670-v1.0-hybrid, gene08826-v1.0-hybrid, gene08882-v1.0-hybrid, gene08985-v1.0-hybrid, gene09100-v1.0-hybrid, gene09138-v1.0-hybrid, gene09345-v1.0-hybrid, gene09574-v1.0-hybrid, gene09624-v1.0-hybrid, gene09625-v1.0-hybrid, gene09756-v1.0-hybrid, gene09854-v1.0-hybrid, gene10182-v1.0-hybrid, gene10198-v1.0-hybrid, gene10267-v1.0-hybrid, gene10374-v1.0-hybrid, gene10394-v1.0-hybrid, gene10458-v1.0-hybrid, gene10611-v1.0-hybrid, gene10730-v1.0-hybrid, gene10758-v1.0-hybrid, gene10947-v1.0-hybrid, gene10966-v1.0-hybrid,
gene11130-v1.0-hybrid, gene11212-v1.0-hybrid, gene11225-v1.0-hybrid, gene11446-v1.0-hybrid, gene11475-v1.0-hybrid, gene12083-v1.0-hybrid, gene12199-v1.0-hybrid, gene12427-v1.0-hybrid, gene12445-v1.0-hybrid, gene12535-v1.0-hybrid, gene12790-v1.0-hybrid, gene12973-v1.0-hybrid, gene13040-v1.0-hybrid, gene13081-v1.0-hybrid, gene13108-v1.0-hybrid, gene13764-v1.0-hybrid, gene13939-v1.0-hybrid, gene14038-v1.0-hybrid, gene14039-v1.0-hybrid, gene14147-v1.0-hybrid, gene14150-v1.0-hybrid, gene14185-v1.0-hybrid, gene14464-v1.0-hybrid, gene14646-v1.0-hybrid, gene14770-v1.0-hybrid,
gene14771-v1.0-hybrid, gene14823-v1.0-hybrid, gene15017-v1.0-hybrid, gene15153-v1.0-hybrid, gene15211-v1.0-hybrid, gene15317-v1.0-hybrid, gene15422-v1.0-hybrid, gene15456-v1.0-hybrid, gene15682-v1.0-hybrid, gene16032-v1.0-hybrid, gene16141-v1.0-hybrid, gene16311-v1.0-hybrid, gene16513-v1.0-hybrid, gene16762-v1.0-hybrid, gene16842-v1.0-hybrid, gene16960-v1.0-hybrid, gene16977-v1.0-hybrid, gene17439-v1.0-hybrid, gene17456-v1.0-hybrid, gene17483-v1.0-hybrid, gene17599-v1.0-hybrid, gene17634-v1.0-hybrid, gene17724-v1.0-hybrid, gene17975-v1.0-hybrid, gene17985-v1.0-hybrid,
gene18029-v1.0-hybrid, gene18147-v1.0-hybrid, gene18148-v1.0-hybrid, gene18373-v1.0-hybrid, gene18456-v1.0-hybrid, gene18512-v1.0-hybrid, gene18644-v1.0-hybrid, gene18723-v1.0-hybrid, gene19115-v1.0-hybrid, gene19148-v1.0-hybrid, gene19154-v1.0-hybrid, gene19256-v1.0-hybrid, gene19308-v1.0-hybrid, gene19323-v1.0-hybrid, gene19324-v1.0-hybrid, gene19399-v1.0-hybrid, gene19402-v1.0-hybrid, gene19570-v1.0-hybrid, gene19621-v1.0-hybrid, gene20038-v1.0-hybrid, gene20079-v1.0-hybrid, gene20398-v1.0-hybrid, gene20631-v1.0-hybrid, gene21281-v1.0-hybrid, gene21425-v1.0-hybrid,
gene21456-v1.0-hybrid, gene21555-v1.0-hybrid, gene21714-v1.0-hybrid, gene22038-v1.0-hybrid, gene22044-v1.0-hybrid, gene22092-v1.0-hybrid, gene22196-v1.0-hybrid, gene22218-v1.0-hybrid, gene22375-v1.0-hybrid, gene22380-v1.0-hybrid, gene22824-v1.0-hybrid, gene23016-v1.0-hybrid, gene23018-v1.0-hybrid, gene23290-v1.0-hybrid, gene23411-v1.0-hybrid, gene23548-v1.0-hybrid, gene23632-v1.0-hybrid, gene23773-v1.0-hybrid, gene24273-v1.0-hybrid, gene24425-v1.0-hybrid, gene24563-v1.0-hybrid, gene24983-v1.0-hybrid, gene25014-v1.0-hybrid, gene25180-v1.0-hybrid, gene25213-v1.0-hybrid,
gene25316-v1.0-hybrid, gene25421-v1.0-hybrid, gene25518-v1.0-hybrid, gene25609-v1.0-hybrid, gene25611-v1.0-hybrid, gene25666-v1.0-hybrid, gene25769-v1.0-hybrid, gene25855-v1.0-hybrid, gene25856-v1.0-hybrid, gene25876-v1.0-hybrid, gene25996-v1.0-hybrid, gene26048-v1.0-hybrid, gene26180-v1.0-hybrid, gene26231-v1.0-hybrid, gene26794-v1.0-hybrid, gene26819-v1.0-hybrid, gene26832-v1.0-hybrid, gene27201-v1.0-hybrid, gene27246-v1.0-hybrid, gene27256-v1.0-hybrid, gene27304-v1.0-hybrid, gene27332-v1.0-hybrid, gene27355-v1.0-hybrid, gene27452-v1.0-hybrid, gene27526-v1.0-hybrid,
gene27659-v1.0-hybrid, gene27680-v1.0-hybrid, gene27808-v1.0-hybrid, gene28042-v1.0-hybrid, gene28043-v1.0-hybrid, gene28086-v1.0-hybrid, gene28157-v1.0-hybrid, gene28435-v1.0-hybrid, gene28438-v1.0-hybrid, gene28519-v1.0-hybrid, gene28631-v1.0-hybrid, gene28969-v1.0-hybrid, gene29161-v1.0-hybrid, gene29335-v1.0-hybrid, gene29489-v1.0-hybrid, gene29594-v1.0-hybrid, gene29643-v1.0-hybrid, gene29919-v1.0-hybrid, gene29993-v1.0-hybrid, gene30299-v1.0-hybrid, gene30585-v1.0-hybrid, gene30834-v1.0-hybrid, gene30845-v1.0-hybrid, gene31001-v1.0-hybrid, gene31067-v1.0-hybrid,
gene31158-v1.0-hybrid, gene31518-v1.0-hybrid, gene31579-v1.0-hybrid, gene31828-v1.0-hybrid, gene32011-v1.0-hybrid, gene32015-v1.0-hybrid, gene32072-v1.0-hybrid, gene33898-v1.0-hybrid, gene33934-v1.0-hybrid, gene34081-v1.0-hybrid, gene34277-v1.0-hybrid, gene34421-v1.0-hybrid, gene34545-v1.0-hybrid, gene35058-v1.0-hybrid
